S-adenosylmethioninamine biosynthesis in Heterobasidion irregulare TC 32-1

Class: Amine and polyamine biosynthesis. Proteins placed by automatic annotation (unreviewed entries).

Sub-pathway: S-adenosylmethioninamine from S-adenosyl-L-methionine
Step 1 of 1: adenosylmethionine decarboxylase (EC 4.1.1.50). Genes: HETIRDRAFT_476828 (W4K5E2)
  S-adenosyl-L-methionine + H(+) = S-adenosyl 3-(methylsulfanyl)propylamine + CO2 [RHEA:15981]
